# Ribosome biogenesis in eukaryotes - Odocoileus virginianus (white-tailed deer)
KEGG pathway ovr03008
Organism: Odocoileus virginianus (white-tailed deer) (Eukaryotes > Animals > Mammals > Artiodactyla)
Derived from the reference map by orthology, which does not show that the pathway is active here.
Class: Genetic Information Processing > Translation

[Genes]
* POP1 (110148929): ribonuclease P/MRP protein subunit POP1 [K01164; EC 3.1.26.5]
* 139033727: large subunit 28S/25S ribosomal RNA [K01982]
* CSNK2A2 (110135615): casein kinase II subunit alpha [K03097; EC 2.7.11.1]
* CSNK2A1 (110141840): casein kinase II subunit alpha [K03097; EC 2.7.11.1]
* CSNK2B (110139404): casein kinase II subunit beta [K03115]
* EIF6 (110137574): translation initiation factor 6 [K03264]
* POP5 (110142411): ribonuclease P/MRP protein subunit POP5 [K03537; EC 3.1.26.5]
* POP4 (110139311): ribonuclease P protein subunit POP4 [K03538; EC 3.1.26.5]
* RPP30 (110126505): ribonuclease P/MRP protein subunit RPP1 [K03539; EC 3.1.26.5]
* DROSHA (110133280): ribonuclease III [K03685; EC 3.1.26.3]
* GTPBP4 (110131204): nucleolar GTP-binding protein [K06943]
* RIOK1 (110122212): RIO kinase 1 [K07178; EC 2.7.11.1]
* RIOK2 (110126027): RIO kinase 2 [K07179; EC 2.7.11.1]
* NMD3 (110144660): 60S ribosomal export protein NMD3 [K07562]
* RCL1 (110125806): RNA 3'-terminal phosphate cyclase-like protein [K11108]
* GAR1 (110133753): H/ACA ribonucleoprotein complex subunit 1 [K11128]
* NHP2 (110150457): H/ACA ribonucleoprotein complex subunit 2 [K11129]
* NOP10 (110144212): H/ACA ribonucleoprotein complex subunit 3 [K11130]
* DKC1 (110147848): H/ACA ribonucleoprotein complex subunit 4 [K11131; EC 5.4.99.-]
* NOB1 (110122670): RNA-binding protein NOB1 [K11883]
* XRN1 (110133320): 5'-3' exoribonuclease 1 [K12618; EC 3.1.13.-]
* XRN2 (110127944): 5'-3' exoribonuclease 2 [K12619; EC 3.1.13.-]
* SNU13 (110127004): U4/U6 small nuclear ribonucleoprotein SNU13 [K12845]
* REXO2 (110124292): oligoribonuclease [K13288; EC 3.1.-.-]
* NXT1 (110128497): NTF2-related export protein 1/2 [K14285]
* NXT2 (110133042): NTF2-related export protein 1/2 [K14285]
* 110135297: NTF2-related export protein 1/2 [K14285]
* XPO1 (110136133): exportin-1 [K14290]
* 139038311: small nucleolar RNA U3 [K14483]
* NAT10 (110149677): N-acetyltransferase 10 [K14521; EC 2.3.1.-]
* RPP25 (110124882): ribonucleases P/MRP protein subunit RPP25 [K14525; EC 3.1.26.5]
* RPP25L (110140066): ribonucleases P/MRP protein subunit RPP25 [K14525; EC 3.1.26.5]
* POP7 (110126316): ribonuclease P/MRP protein subunit RPP20 [K14527; EC 3.1.26.5]
* RPP40 (110151295): ribonucleases P/MRP protein subunit RPP40 [K14530; EC 3.1.26.5]
* GNL2 (110129108): nuclear GTP-binding protein [K14537]
* GNL3 (110125317): nuclear GTP-binding protein [K14538]
* GNL3L (110144921): nuclear GTP-binding protein [K14538]
* LSG1 (110127173): large subunit GTPase 1 [K14539; EC 3.6.1.-]
* NOL6 (110152154): U3 small nucleolar RNA-associated protein 22 [K14544]
* RRP7A (110126984): ribosomal RNA-processing protein 7 [K14545]
* WDR43 (110132735): U3 small nucleolar RNA-associated protein 5 [K14546]
* UTP4 (110129648): U3 small nucleolar RNA-associated protein 4 [K14548]
* UTP15 (110126045): U3 small nucleolar RNA-associated protein 15 [K14549]
* HEATR1 (110149414): U3 small nucleolar RNA-associated protein 10 [K14550]
* WDR75 (110123292): NET1-associated nuclear protein 1 (U3 small nucleolar RNA-associated protein 17) [K14552]
* UTP18 (110150948): U3 small nucleolar RNA-associated protein 18 [K14553]
* WDR36 (110134825): U3 small nucleolar RNA-associated protein 21 [K14554]
* TBL3 (110132896): U3 small nucleolar RNA-associated protein 13 [K14555]
* WDR3 (110145799): U3 small nucleolar RNA-associated protein 12 [K14556]
* UTP6 (110132214): U3 small nucleolar RNA-associated protein 6 [K14557]
* PWP2 (110131155): periodic tryptophan protein 2 [K14558]
* MPHOSPH10 (110124722): U3 small nucleolar RNA-associated protein MPP10 [K14559]
* IMP4 (110146143): U3 small nucleolar ribonucleoprotein protein IMP4 [K14561]
* FBLL1 (110126218): rRNA 2'-O-methyltransferase fibrillarin [K14563; EC 2.1.1.-]
* FBL (110150231): rRNA 2'-O-methyltransferase fibrillarin [K14563; EC 2.1.1.-]
* NOP56 (110145840): nucleolar protein 56 [K14564]
* FCF1 (110146195): U3 small nucleolar RNA-associated protein 24 [K14566]
* UTP14A (110134942): U3 small nucleolar RNA-associated protein 14 [K14567]
* BMS1 (110143594): ribosome biogenesis protein BMS1 [K14569]
* REXO1 (110122655): RNA exonuclease [K14570; EC 3.1.-.-]
* REXO5 (110124966): RNA exonuclease [K14570; EC 3.1.-.-]
* NVL (110128616): ribosome biogenesis ATPase [K14571]
* MDN1 (110127272): midasin [K14572]
* RBM28 (110151506): nucleolar protein 4 [K14573]
* SBDS (110125206): ribosome maturation protein SDO1 [K14574]
* AFG2A (110134788): ATPase family gene 2 protein homolog A [K14575]
* 110145415: adenylate kinase isoenzyme 6-like [K18532; EC 2.7.4.3]
